Pathway: Caffeine metabolism - Carica papaya (papaya)
KEGG pathway cpap00232
Organism: Carica papaya (papaya) (Eukaryotes > Plants > Eudicots > Papaya family)
Derived from the reference map by orthology, which does not show that the pathway is active here.
Class: Metabolism > Biosynthesis of other secondary metabolites

Reactions:
1-Methylxanthine => 1-Methyluric acid. 1-Methylxanthine + H2O + Oxygen <=> 1-Methyluric acid + Hydrogen peroxide (R07942, EC 1.17.3.2). Catalysed by xanthine dehydrogenase/oxidase: 110811823.
1,3,7-Trimethyluric acid => 3,6,8-Trimethylallantoin. 1,3,7-Trimethyluric acid + Oxygen + 2 H2O <=> 3,6,8-Trimethylallantoin + CO2 + Hydrogen peroxide (R07981, EC 1.7.3.3). Catalysed by urate oxidase: 110814496.
1,7-Dimethylxanthine => 1,7-Dimethyluric acid. 1,7-Dimethylxanthine + Oxygen + H2O <=> 1,7-Dimethyluric acid + Hydrogen peroxide (R07977, EC 1.17.3.2). Catalysed by xanthine dehydrogenase/oxidase: 110811823.
Theobromine => 3,7-Dimethyluric acid. Theobromine + H2O + Oxygen <=> 3,7-Dimethyluric acid + Hydrogen peroxide (R07978, EC 1.17.3.2). Catalysed by xanthine dehydrogenase/oxidase: 110811823.
7-Methylxanthine => 7-Methyluric acid. 7-Methylxanthine + Oxygen + H2O <=> 7-Methyluric acid + Hydrogen peroxide (R07979, EC 1.17.3.2). Catalysed by xanthine dehydrogenase/oxidase: 110811823.
